Organism: Eubacterium maltosivorans. Proteins placed by automatic annotation (unreviewed entries).

Sub-pathway: (R)-pantoate from 3-methyl-2-oxobutanoate
Step 1 of 2: 3-methyl-2-oxobutanoate hydroxymethyltransferase (EC 2.1.2.11). Genes: panB (CPZ25_018345, A0A4P9CBZ9)
  (6R)-5,10-methylene-5,6,7,8-tetrahydrofolate + 3-methyl-2-oxobutanoate + H2O = 2-dehydropantoate + (6S)-5,6,7,8-tetrahydrofolate [RHEA:11824]
Step 2 of 2: 2-dehydropantoate 2-reductase (EC 1.1.1.169). Genes: CPZ25_003850 (A0A4P9C4Z5)
  (R)-pantoate + NADP(+) = 2-dehydropantoate + NADPH + H(+) [RHEA:16233]

Pathway: (R)-pantothenate biosynthesis (cofactor biosynthesis) in Eubacterium maltosivorans.
